Organism: Saccharobesus litoralis. Proteins placed by automatic annotation (unreviewed entries).

Sub-pathway: adenosylcobalamin from cob(II)yrinate a,c-diamide
Step 2 of 7: corrinoid adenosyltransferase (EC 2.5.1.17). Genes: cobO (C2869_01530, A0A2S0VLW0)
  2 cob(II)yrinate a,c diamide + reduced [electron-transfer flavoprotein] + 2 ATP = 2 adenosylcob(III)yrinate a,c-diamide + 2 triphosphate + oxidized [electron-transfer flavoprotein] + 3 H(+) [RHEA:11528]
  2 cob(II)alamin + reduced [electron-transfer flavoprotein] + 2 ATP = 2 adenosylcob(III)alamin + 2 triphosphate + oxidized [electron-transfer flavoprotein] + 3 H(+) [RHEA:28671]
Step 5 of 7: adenosylcobinamide-phosphate guanylyltransferase (EC 2.7.7.62); adenosylcobinamide kinase (EC 2.7.1.156). Genes: C2869_01545 (A0A2S0VLW6)
  adenosylcob(III)inamide phosphate + GTP + H(+) = adenosylcob(III)inamide-GDP + diphosphate [RHEA:22712]
  adenosylcob(III)inamide + ATP = adenosylcob(III)inamide phosphate + ADP + H(+) [RHEA:15769]
  adenosylcob(III)inamide + GTP = adenosylcob(III)inamide phosphate + GDP + H(+) [RHEA:15765]
Step 7 of 7: adenosylcobinamide-GDP ribazoletransferase (EC 2.7.8.26). Genes: cobS (C2869_01550, A0A2S0VLW4)
  alpha-ribazole 5'-phosphate + adenosylcob(III)inamide-GDP = adenosylcob(III)alamin 5'-phosphate + GMP + H(+) [RHEA:23560]
  alpha-ribazole + adenosylcob(III)inamide-GDP = adenosylcob(III)alamin + GMP + H(+) [RHEA:16049]

Sub-pathway: precorrin-2 from uroporphyrinogen III
Step 1 of 1: uroporphyrinogen-III C-methyltransferase (EC 2.1.1.107); precorrin-2 dehydrogenase (EC 1.3.1.76); sirohydrochlorin ferrochelatase (EC 4.99.1.4). Genes: cobA (C2869_18955, A0A2S0VY45)
  uroporphyrinogen III + 2 S-adenosyl-L-methionine = precorrin-2 + 2 S-adenosyl-L-homocysteine + H(+) [RHEA:32459]
  precorrin-2 + NAD(+) = sirohydrochlorin + NADH + 2 H(+) [RHEA:15613]
  siroheme + 2 H(+) = sirohydrochlorin + Fe(2+) [RHEA:24360]

Not placed at a step:
Member: threonine-phosphate decarboxylase (EC 4.1.1.81). Genes: C2869_01485 (A0A2S0VXD4)
  O-phospho-L-threonine + H(+) = (R)-1-aminopropan-2-yl phosphate + CO2 [RHEA:11492]
Other members. Genes: cobD (C2869_01480, A0A2S0VLV3), C2869_19165 (A0A2S0VVZ6), cobQ (C2869_01535, A0A2S0VXH2)

Pathway: adenosylcobalamin biosynthesis (cofactor biosynthesis) in Saccharobesus litoralis.
